Fatty acid degradation in Amphimedon queenslandica
Subsystem of Path2Models BMID000000142200, a genome-scale metabolic model of Amphimedon queenslandica. It holds 33 reactions and 26 genes.
The model assigns no subsystems; reactions are grouped by the KEGG pathway of their KEGG reaction, so a group may be only a fragment of its pathway. Arrows are two-way because the pipeline did not curate directions.

1. myristoyl-CoA:acetylCoA C-myristoyltransferase, EC 2.3.1.155, 2.3.1.16, 2.3.1.9
   CoA + 3-oxopalmitoyl-CoA(4-) <-> acetyl-CoA(4-) + myristoyl-CoA(4-)  (intracellular)
   Genes: LOC100636926

2. Lauroyl-CoA:acetyl-CoA C-acyltransferase, EC 2.3.1.155, 2.3.1.16, 2.3.1.9
   CoA + 3-oxotetradecanoyl-CoA <-> acetyl-CoA(4-) + lauroyl-CoA(4-)  (intracellular)
   Genes: LOC100636926

3. Decanoyl-CoA:acetyl-CoA C-acyltransferase, EC 2.3.1.155, 2.3.1.16, 2.3.1.9
   CoA + 3-oxolauroyl-CoA <-> acetyl-CoA(4-) + decanoyl-CoA  (intracellular)
   Genes: LOC100636926

4. Octanoyl-CoA:acetyl-CoA C-acyltransferase, EC 2.3.1.155, 2.3.1.16, 2.3.1.9
   CoA + 3-oxodecanoyl-CoA <-> acetyl-CoA(4-) + octanoyl-CoA(4-)  (intracellular)
   Genes: LOC100636926

5. Hexanoyl-CoA:acetyl-CoA C-acyltransferase, EC 2.3.1.155, 2.3.1.16, 2.3.1.9
   CoA + 3-oxooctanoyl-CoA <-> acetyl-CoA(4-) + hexanoyl-CoA  (intracellular)
   Genes: LOC100636926

6. butanoyl-CoA:acetyl-CoA C-butanoyltransferase, EC 2.3.1.155, 2.3.1.16, 2.3.1.9
   CoA + 3-oxohexanoyl-CoA <-> acetyl-CoA(4-) + butanoyl-CoA  (intracellular)
   Genes: LOC100636926 or LOC100637195 or LOC100640482

7. Acetyl-CoA:acetyl-CoA C-acetyltransferase, EC 2.3.1.16, 2.3.1.9
   CoA + acetoacetyl-CoA(4-) <-> 2 acetyl-CoA(4-)  (intracellular)
   Genes: LOC100637195 or LOC100640482

8. Butanoyl-CoA:oxygen 2-oxidoreductase, EC 1.3.3.6, 1.3.8.1, 1.3.8.7, 1.3.99.-, 1.3.99.2, 1.3.99.3
   H(+) + crotonoyl-CoA(4-) + FADH2 <-> H(+) + butanoyl-CoA + FAD  (intracellular)
   Genes: LOC100640316 or LOC100634812 or LOC100638349 or LOC100641682

9. Hexanoyl-CoA:(acceptor) 2,3-oxidoreductase, EC 1.3.3.6, 1.3.8.1, 1.3.8.7, 1.3.8.8, 1.3.99.-, 1.3.99.13, 1.3.99.2, 1.3.99.3
   H(+) + FADH2 + trans-hex-2-enoyl-CoA <-> H(+) + hexanoyl-CoA + FAD  (intracellular)
   Genes: LOC100640316 or LOC100634812 or LOC100638349 or LOC100641682 or LOC100632199

10. Octanoyl-CoA:oxygen 2-oxidoreductase, EC 1.3.3.6, 1.3.8.7, 1.3.8.8, 1.3.99.-, 1.3.99.13, 1.3.99.3
   H(+) + octanoyl-CoA(4-) + FAD <-> H(+) + FADH2 + trans-oct-2-enoyl-CoA  (intracellular)
   Genes: LOC100634812 or LOC100638349 or LOC100641682 or LOC100632199

11. (S)-Hydroxyoctanoyl-CoA hydro-lyase, EC 4.2.1.17, 4.2.1.74
   H2O + trans-oct-2-enoyl-CoA <-> (S)-3-hydroxyoctanoyl-CoA  (intracellular)
   Genes: LOC100631983 or LOC100633933

12. (S)-hydroxyoctanoyl-CoA:NAD+ oxidoreductase, EC 1.1.1.211, 1.1.1.35
   H(+) + NADH(2-) + 3-oxooctanoyl-CoA <-> (S)-3-hydroxyoctanoyl-CoA + NAD(+)  (intracellular)
   Genes: LOC100631983 or LOC100637276

13. (S)-3-Hydroxyhexadecanoyl-CoA:NAD+ oxidoreductase, EC 1.1.1.211, 1.1.1.35
   H(+) + NADH(2-) + 3-oxopalmitoyl-CoA(4-) <-> NAD(+) + (S)-3-hydroxypalmitoyl-CoA  (intracellular)
   Genes: LOC100631983 or LOC100637276

14. (S)-3-Hydroxyhexadecanoyl-CoA hydro-lyase, EC 4.2.1.17, 4.2.1.74
   H2O + (E)-hexadec-2-enoyl-CoA <-> (S)-3-hydroxypalmitoyl-CoA  (intracellular)
   Genes: LOC100631983 or LOC100633933

15. (S)-3-Hydroxytetradecanoyl-CoA:NAD+ oxidoreductase, EC 1.1.1.211, 1.1.1.35
   H(+) + NADH(2-) + 3-oxotetradecanoyl-CoA <-> (S)-3-hydroxytetradecanoyl-CoA + NAD(+)  (intracellular)
   Genes: LOC100631983 or LOC100637276

16. (S)-3-Hydroxytetradecanoyl-CoA hydro-lyase, EC 4.2.1.17, 4.2.1.74
   H2O + trans-tetradec-2-enoyl-CoA <-> (S)-3-hydroxytetradecanoyl-CoA  (intracellular)
   Genes: LOC100631983 or LOC100633933

17. (S)-3-hydroxydodecanoyl-CoA:NAD+ oxidoreductase, EC 1.1.1.211, 1.1.1.35
   H(+) + NADH(2-) + 3-oxolauroyl-CoA <-> (S)-3-hydroxylauroyl-CoA + NAD(+)  (intracellular)
   Genes: LOC100631983 or LOC100637276

18. (S)-3-Hydroxydodecanoyl-CoA hydro-lyase, EC 4.2.1.17, 4.2.1.74
   H2O + trans-dodec-2-enoyl-CoA(4-) <-> (S)-3-hydroxylauroyl-CoA  (intracellular)
   Genes: LOC100631983 or LOC100633933

19. (S)-hydroxydecanoyl-CoA:NAD+ oxidoreductase, EC 1.1.1.211, 1.1.1.35
   H(+) + NADH(2-) + 3-oxodecanoyl-CoA <-> (S)-3-hydroxydecanoyl-CoA + NAD(+)  (intracellular)
   Genes: LOC100631983 or LOC100637276

20. (S)-Hydroxydecanoyl-CoA hydro-lyase, EC 4.2.1.17, 4.2.1.74
   H2O + trans-dec-2-enoyl-CoA <-> (S)-3-hydroxydecanoyl-CoA  (intracellular)
   Genes: LOC100631983 or LOC100633933

21. (S)-hydroxyhexanoyl-CoA:NAD+ oxidoreductase, EC 1.1.1.211, 1.1.1.35
   H(+) + NADH(2-) + 3-oxohexanoyl-CoA <-> (S)-3-hydroxyhexanoyl-CoA + NAD(+)  (intracellular)
   Genes: LOC100631983 or LOC100637276

22. (S)-Hydroxyhexanoyl-CoA hydro-lyase, EC 4.2.1.-, 4.2.1.17, 4.2.1.74
   H2O + trans-hex-2-enoyl-CoA <-> (S)-3-hydroxyhexanoyl-CoA  (intracellular)
   Genes: LOC100631983 or LOC100633933

23. (S)-3-Hydroxybutanoyl-CoA:NAD+ oxidoreductase, EC 1.1.1.157, 1.1.1.211, 1.1.1.35
   H(+) + NADH(2-) + acetoacetyl-CoA(4-) <-> (S)-3-hydroxybutanoyl-CoA(4-) + NAD(+)  (intracellular)
   Genes: LOC100637276

24. (S)-3-Hydroxybutanoyl-CoA hydro-lyase, EC 4.2.1.-, 4.2.1.116, 4.2.1.17, 4.2.1.55
   H2O + crotonoyl-CoA(4-) <-> (S)-3-hydroxybutanoyl-CoA(4-)  (intracellular)
   Genes: LOC100631983 or LOC100633933

25. primary_alcohol:NAD+ oxidoreductase, EC 1.1.1.1, 1.1.1.71
   H(+) + NADH(2-) + aldehyde <-> NAD(+) + a primary alcohol  (intracellular)
   Genes: LOC100639365 or LOC100641833

26. Aldehyde:NAD+ oxidoreductase, EC 1.2.1.3, 1.2.1.5
   H2O + aldehyde + NAD(+) <-> 2 H(+) + NADH(2-) + fatty acid anion  (intracellular)
   Genes: LOC100632196 or LOC100634152 or LOC100641287

27. Decanoyl-CoA:(acceptor) 2,3-oxidoreductase, EC 1.3.3.6, 1.3.8.7, 1.3.8.8, 1.3.99.-, 1.3.99.13, 1.3.99.3
   H(+) + FADH2 + trans-dec-2-enoyl-CoA <-> H(+) + decanoyl-CoA + FAD  (intracellular)
   Genes: LOC100634812 or LOC100638349 or LOC100641682 or LOC100632199

28. Lauroyl-CoA:(acceptor) 2,3-oxidoreductase, EC 1.3.3.6, 1.3.8.7, 1.3.8.8, 1.3.99.-, 1.3.99.13, 1.3.99.3
   H(+) + lauroyl-CoA(4-) + FAD <-> H(+) + FADH2 + trans-dodec-2-enoyl-CoA(4-)  (intracellular)
   Genes: LOC100634812 or LOC100638349 or LOC100641682 or LOC100632199

29. Tetradecanoyl-CoA:(acceptor) 2,3-oxidoreductase, EC 1.3.3.6, 1.3.8.7, 1.3.8.8, 1.3.8.9, 1.3.99.-, 1.3.99.13, 1.3.99.3
   H(+) + myristoyl-CoA(4-) + FAD <-> H(+) + FADH2 + trans-tetradec-2-enoyl-CoA  (intracellular)
   Genes: LOC100634812 or LOC100638349 or LOC100641682 or LOC100638454 or LOC100632199

30. cis,cis-3,6-Dodecadienoyl-CoA delta3-cis-delta2-trans-isomerase, EC 5.3.3.8
   trans,cis-Lauro-2,6-dienoyl-CoA <-> cis,cis-3,6-Dodecadienoyl-CoA  (intracellular)
   Genes: LOC100632150

31. Palmitoyl-CoA:oxygen 2-oxidoreductase, EC 1.3.3.6, 1.3.8.7, 1.3.8.8, 1.3.8.9, 1.3.99.-, 1.3.99.13, 1.3.99.3
   H(+) + palmitoyl-CoA + FAD <-> H(+) + FADH2 + (E)-hexadec-2-enoyl-CoA  (intracellular)
   Genes: LOC100634812 or LOC100638349 or LOC100641682 or LOC100638454 or LOC100632199

32. Palmitate:CoA ligase (AMP-forming), EC 6.2.1.12, 6.2.1.3
   diphosphate(3-) + AMP + palmitoyl-CoA <-> palmitate + CoA + ATP  (intracellular)
   Genes: LOC100634504 or LOC100638909 or LOC100639546 or LOC100640066 or LOC100640738 or LOC100640984

33. Palmitoyl-CoA:L-carnitine O-palmitoyltransferase, EC 2.3.1.21
   (R)-carnitine + palmitoyl-CoA <-> CoA + (S)-palmitoylcarnitine  (intracellular)
   Genes: LOC100632782 or LOC100636209

Genes: LOC100631983, LOC100633933, LOC100637276, LOC100636926, LOC100637195, LOC100640482, LOC100640316, LOC100634812, LOC100638349, LOC100641682, LOC100632199, LOC100632150, LOC100639365, LOC100641833, LOC100638454, LOC100632196, LOC100634152, LOC100641287, LOC100634504, LOC100638909, LOC100639546, LOC100640066, LOC100640738, LOC100640984, LOC100632782, LOC100636209